Polycyclic aromatic hydrocarbon degradation - Microbacterium sediminis
KEGG pathway msed00624
Organism: Microbacterium sediminis (Prokaryotes > Bacteria > Actinomycetota > Microbacterium)
Genes are placed on KEGG's reference pathway by orthology. The organism may not use every step.
Class: Metabolism > Xenobiotics biodegradation and metabolism

Reactions:
  4,5-Dihydroxyphthalate => 3,4-Dihydroxybenzoate. 4,5-Dihydroxyphthalate <=> 3,4-Dihydroxybenzoate + CO2 (R01635, EC 4.1.1.55). Catalysed by 4,5-dihydroxyphthalate decarboxylase: E3O41_13970.
  3,4-Dihydroxyphthalate => 3,4-Dihydroxybenzoate. 3,4-Dihydroxyphthalate <=> 3,4-Dihydroxybenzoate + CO2 (R01634, EC 4.1.1.69). Catalysed by 3,4-dihydroxyphthalate decarboxylase: E3O41_13980.
  3,4-Dihydroxybenzoate => 3-Carboxy-cis,cis-muconate. 3,4-Dihydroxybenzoate + Oxygen <=> 3-Carboxy-cis,cis-muconate (R01631, EC 1.13.11.3). Catalysed by protocatechuate 3,4-dioxygenase, alpha subunit: pcaG (E3O41_12770); protocatechuate 3,4-dioxygenase, beta subunit: pcaH (E3O41_12775).
  4-Hydroxyphthalate => 3-Hydroxybenzoate. 4-Hydroxyphthalate <=> 3-Hydroxybenzoate + CO2 (R05375, EC 4.1.1.55). Catalysed by 4,5-dihydroxyphthalate decarboxylase: E3O41_13970.
  2-Carboxybenzaldehyde => Phthalate. 2-Carboxybenzaldehyde + NAD+ + H2O <=> Phthalate + NADH + H+ (R05643, EC 1.2.1.78). Catalysed by 2-formylbenzoate dehydrogenase: E3O41_13870.
